Two-component system - Novacetimonas hansenii
KEGG pathway kha02020
Organism: Novacetimonas hansenii (Prokaryotes > Bacteria > Alphaproteobacteria > Novacetimonas)
The steps and any description are KEGG's general ones. This genome's genes are matched to them by orthology.
Class: Environmental Information Processing > Signal transduction

Interactions and regulation (reference wiring, genes placed by orthology):
* Key: -> activation, -| inhibition, => induced expression, =| repressed expression, --- binding, -+- dissociation, ..> indirect effect, -/- lost interaction, ... state change.
* Orthophosphate is linked to IFJ82_02245 [phoR] (relation type not given)
* IFJ82_02245 [phoR] -> IFJ82_02240 [phoB] (phosphorylation)
* Potassium cation is linked to IFJ82_05880 [envZ] (relation type not given)
* IFJ82_05880 [envZ] -> IFJ82_05855 [ompR] (phosphorylation)
* IFJ82_12295 [glnD] -> IFJ82_15045 [glnB]
* IFJ82_15045 [glnB] -> IFJ82_13030 [glnL]
* IFJ82_13030 [glnL] -> ntrC (phosphorylation)
* ntrC => glnA
* Nitrogen is linked to IFJ82_13030 [glnL] and IFJ82_13020 [ntrY] (relation type not given)
* IFJ82_13020 [ntrY] -> IFJ82_13015 [ntrX] (phosphorylation)
* IFJ82_00760 [chvG] -> IFJ82_00765 [chvI] (phosphorylation)
* the complex of IFJ82_05625 [cheA] + IFJ82_05605 [cheW]/IFJ82_05615 [cheW] -> cheB (phosphorylation)
* Oxygen is linked to IFJ82_11285 [fixL] (relation type not given)
* IFJ82_11285 [fixL] -> IFJ82_11280 [fixJ] (phosphorylation)

Genes:
* IFJ82_02245: histidine kinase [K07636; EC 2.7.13.3]
* IFJ82_02240: response regulator [K07657]
* IFJ82_08735: alkaline phosphatase D family protein [K01113; EC 3.1.3.1]
* pstS (IFJ82_02310): phosphate ABC transporter substrate-binding protein PstS [K02040]
* pstS (IFJ82_06735): phosphate ABC transporter substrate-binding protein PstS [K02040]
* IFJ82_02195: phosphatase PAP2 family protein [K09474; EC 3.1.3.2]
* IFJ82_06675: phosphatase PAP2 family protein [K09474; EC 3.1.3.2]
* IFJ82_05880: HAMP domain-containing protein [K07638; EC 2.7.13.3]
* IFJ82_05855: response regulator transcription factor [K07659]
* IFJ82_00600: Do family serine endopeptidase [K04771; EC 3.4.21.107]
* IFJ82_04390: trypsin-like peptidase domain-containing protein [K04771; EC 3.4.21.107]
* IFJ82_15295: DegQ family serine endoprotease [K04771; EC 3.4.21.107]
* IFJ82_05275: MdtA/MuxA family multidrug efflux RND transporter periplasmic adaptor subunit [K07799]
* IFJ82_11260: efflux RND transporter periplasmic adaptor subunit [K07799]
* IFJ82_05270: efflux RND transporter permease subunit [K07788]
* IFJ82_01205: efflux RND transporter permease subunit [K07789]
* IFJ82_05265: efflux RND transporter permease subunit [K07789]
* IFJ82_11270: efflux RND transporter permease subunit [K07789]
* IFJ82_00480: COX15/CtaA family protein [K02259; EC 1.17.99.9]
* dnaA (IFJ82_11695): chromosomal replication initiator protein DnaA [K02313]
* IFJ82_00760: sensor N-terminal transmembrane domain-containing protein [K14980; EC 2.7.13.3]
* IFJ82_00765: response regulator transcription factor [K14981]
* IFJ82_08715: M15 family metallopeptidase [K08641; EC 3.4.13.22]
* ddpX (IFJ82_10455): D-alanyl-D-alanine dipeptidase [K08641; EC 3.4.13.22]
* IFJ82_08295: NAD-dependent malic enzyme [K00027; EC 1.1.1.38]
* IFJ82_11310: NAD-dependent malic enzyme [K00027; EC 1.1.1.38]
* IFJ82_12295: [protein-PII] uridylyltransferase [K00990; EC 2.7.7.59]
* IFJ82_15045: P-II family nitrogen regulator [K04751]
* IFJ82_13030: two-component sensor histidine kinase [K07708; EC 2.7.13.3]
* ntrC (IFJ82_13025): nitrogen regulation protein NR(I) [K07712]
* glnA (IFJ82_15050): type I glutamate--ammonia ligase [K01915; EC 6.3.1.2]
* IFJ82_13020: PAS domain-containing sensor histidine kinase [K13598; EC 2.7.13.3]
* IFJ82_13015: sigma-54-dependent Fis family transcriptional regulator [K13599]
* IFJ82_05020: dicarboxylate/amino acid:cation symporter [K11103]
* IFJ82_10880: cation:dicarboxylase symporter family transporter [K11103]
* IFJ82_05610: methyltransferase domain-containing protein [K00575; EC 2.1.1.80]
* IFJ82_05605: chemotaxis protein CheW [K03408]
* IFJ82_05615: chemotaxis protein CheW [K03408]
* IFJ82_05625: response regulator [K03407; EC 2.7.13.3]
* cheB (IFJ82_05630): chemotaxis-specific protein-glutamate methyltransferase CheB [K03412; EC 3.1.1.61, 3.5.1.44]
* IFJ82_04020: response regulator transcription factor [K13584]
* IFJ82_11285: PAS domain S-box protein [K14986; EC 2.7.13.3]
* IFJ82_11280: response regulator [K14987]
* petA (IFJ82_01175): ubiquinol-cytochrome c reductase iron-sulfur subunit [K00411; EC 7.1.1.8]
* IFJ82_01170: cytochrome b N-terminal domain-containing protein [K00412]
* IFJ82_12215: cytochrome c1 [K00413]
* IFJ82_07955: c-type cytochrome [K08738]
* IFJ82_11760: TolC family outer membrane protein [K12340]
* IFJ82_00965: polysaccharide export protein [K01991]
* IFJ82_01050: polysaccharide export protein [K01991]
* IFJ82_10505: polysaccharide export protein [K01991]
* IFJ82_15185: low molecular weight phosphotyrosine protein phosphatase [K25307; EC 3.1.3.48]
